Fatty acid elongation in Sutterellaceae bacterium 4NBBH2 (metagenomic species pangenome msp_0239)
Subsystem of Gut microbiome atlas model msp_0239, a genome-scale metabolic model of Sutterellaceae bacterium 4NBBH2 (metagenomic species pangenome msp_0239). It holds 7 reactions.
The model file names no subsystems; reactions are grouped by the subsystem or pathway that their identifiers have in BiGG, VMH, KEGG or MetaCyc, so a group may be only a fragment of its pathway.

- (S)-3-Hydroxydodecanoyl-CoA <-> H2O + (2E)-Dodecenoyl-CoA in the cytosol. (S)-3-Hydroxydodecanoyl-CoA hydro-lyase (EC 4.2.1.17, 4.2.1.74), no gene assigned.
- (S)-3-Hydroxyhexadecanoyl-CoA <-> H2O + (2E)-Hexadecenoyl-CoA in the cytosol. (S)-3-Hydroxyhexadecanoyl-CoA hydro-lyase (EC 4.2.1.17, 4.2.1.74), no gene assigned.
- (S)-3-Hydroxytetradecanoyl-CoA <-> H2O + (2E)-Tetradecenoyl-CoA in the cytosol. (S)-3-Hydroxytetradecanoyl-CoA hydro-lyase (EC 4.2.1.17, 4.2.1.74), no gene assigned.
- (S)-Hydroxydecanoyl-CoA <-> H2O + (2E)-Decenoyl-CoA in the cytosol. (S)-Hydroxydecanoyl-CoA hydro-lyase (EC 4.2.1.17, 4.2.1.74), no gene assigned.
- (S)-Hydroxyoctanoyl-CoA <-> H2O + (2E)-Octenoyl-CoA in the cytosol. (S)-Hydroxyoctanoyl-CoA hydro-lyase (EC 4.2.1.17, 4.2.1.74), no gene assigned.
- (S)-Hydroxyhexanoyl-CoA <-> H2O + (2E)-Hexenoyl-CoA in the cytosol. (S)-Hydroxyhexanoyl-CoA hydro-lyase (EC 4.2.1.17, 4.2.1.74), no gene assigned.
- (S)-3-Hydroxyacyl-CoA <-> H2O + trans-2-Enoyl-CoA in the cytosol. (3S)-3-Hydroxyacyl-CoA hydro-lyase (EC 4.2.1.17, 4.2.1.74), no gene assigned.